Menaquinone biosynthesis in Hyunsoonleella flava

Class: Quinol/quinone metabolism. Proteins placed by automatic annotation (unreviewed entries).

Sub-pathway: menaquinol from 1,4-dihydroxy-2-naphthoate
Step 1 of 2: 1,4-dihydroxy-2-naphthoate polyprenyltransferase (EC 2.5.1.74). Genes: menA (EYD45_01995, A0A4Q9FIQ5)
  an all-trans-polyprenyl diphosphate + 1,4-dihydroxy-2-naphthoate + H(+) = a 2-demethylmenaquinol + CO2 + diphosphate [RHEA:26478]
Step 2 of 2: demethylmenaquinone methyltransferase (EC 2.1.1.163). Genes: ubiE (EYD45_04140, A0A4V2JAB2)
  a 2-demethylmenaquinol + S-adenosyl-L-methionine = a menaquinol + S-adenosyl-L-homocysteine + H(+) [RHEA:42640]

Not placed at a step:
Member: 2-succinyl-5-enolpyruvyl-6-hydroxy-3-cyclohexene-1-carboxylic-acid synthase (EC 2.2.1.9). Genes: menD (EYD45_07400, A0A4V2JA70)
  isochorismate + 2-oxoglutarate + H(+) = 5-enolpyruvoyl-6-hydroxy-2-succinyl-cyclohex-3-ene-1-carboxylate + CO2 [RHEA:25593]
Member: 1,4-dihydroxy-2-naphthoyl-CoA synthase (EC 4.1.3.36). Genes: menB (EYD45_01990, A0A4Q9FHW1)
  2-succinylbenzoyl-CoA + H(+) = 1,4-dihydroxy-2-naphthoyl-CoA + H2O [RHEA:26562]
